N(7)-methylguanine-tRNA biosynthesis in Mucor lusitanicus CBS 277.49

Class: tRNA modification. Proteins placed by automatic annotation (unreviewed entries).

Member: tRNA (guanine(46)-N(7))-methyltransferase (EC 2.1.1.33). Genes: TRM8 (MUCCIDRAFT_156583, A0A162T881)
  guanosine(46) in tRNA + S-adenosyl-L-methionine = N(7)-methylguanosine(46) in tRNA + S-adenosyl-L-homocysteine [RHEA:42708]
Other members. Genes: MUCCIDRAFT_112546 (A0A168JFF8)
